Aminobenzoate degradation - Thioalkalivibrio sp. K90mix
KEGG pathway tkm00627
Organism: Thioalkalivibrio sp. K90mix (Prokaryotes > Bacteria > other Gammaproteobacteria > Thioalkalivibrio)
Projected from a reference pathway through KEGG orthologs, so not all of it need apply to this organism.
Class: Metabolism > Xenobiotics biodegradation and metabolism

Reactions
  Benzoyl phosphate => Benzoate. Benzoyl phosphate + H2O <=> Benzoate + Orthophosphate (R01421, EC 3.6.1.7). Catalysed by acylphosphatase: TK90_0560.
  Phenol => 4-Hydroxybenzoate. 4-Hydroxybenzoate <=> Phenol + CO2 (R01238, EC 4.1.1.61). Catalysed by flavin prenyltransferase: TK90_0360.
  Benzamide => Benzoate. Benzamide + H2O <=> Benzoate + Ammonia (R05590, EC 3.5.1.4). Catalysed by amidase: TK90_1371.
